GDP-mannose metabolism

Organism: Lupinus angustifolius
Source: Plant Reactome R-LAN-1119628

Inferred computationally, by protein orthology, from the curated rice pathway; names of forms and residue numbers follow that pathway's proteins.

Part of: Carbohydrate metabolism

Steps in order:

Step 1: Mannokinase
Man + ATP => Man6P + ADP
Compartment: cytosol
Catalysed by: Homologues of hexokinase 3 (LOC_OS01G71320), mannokinase activity (EC 2.7.1.7)
Where:
  Man = D-mannopyranose
  Man6P = D-mannopyranose 6-phosphate(2-)
  Homologues of hexokinase 3 (LOC_OS01G71320) = any of LOC109331972, LOC109348585
Followed by: step 3, step 2
Leads on, in another pathway, to: mannose-6-phosphate->fructose-6-phosphate (in Mannose degradation)

Step 2: Conversion of F6P to M6P
Fru(6)P => Man6P
Compartment: cytosol
Catalysed by: LOC109329637, mannose-6-phosphate isomerase activity (EC 5.3.1.8)
Where:
  Fru(6)P = beta-D-fructofuranose 6-phosphate(2-)
Follows, from another pathway: Conversion of G6P to F6P (in Ascorbate biosynthesis)
Followed by: step 3

Step 3: Conversion of M6P to M1P
Man6P => alpha-D-mannose 1-phosphate
Compartment: cytosol
Catalysed by: LOC109334882, phosphomannomutase activity (EC 5.4.2.8)
Leads on, in another pathway, to: Conversion of M1P to GDP-mannose (in Ascorbate biosynthesis)

Members (4): LOC109329637, LOC109331972, LOC109334882, LOC109348585